Menaquinone biosynthesis in Marinobacter segnicrescens

Class: Quinol/quinone metabolism. Proteins placed by automatic annotation (unreviewed entries).

Sub-pathway: menaquinol from 1,4-dihydroxy-2-naphthoate
Step 2 of 2: demethylmenaquinone methyltransferase (EC 2.1.1.163); 2-methoxy-6-polyprenyl-1,4-benzoquinol methylase (EC 2.1.1.201). Genes: ubiE (SAMN04487962_10230, A0A1H9ZSC0)
  a 2-demethylmenaquinol + S-adenosyl-L-methionine = a menaquinol + S-adenosyl-L-homocysteine + H(+) [RHEA:42640]
  a 2-methoxy-6-(all-trans-polyprenyl)benzene-1,4-diol + S-adenosyl-L-methionine = a 5-methoxy-2-methyl-3-(all-trans-polyprenyl)benzene-1,4-diol + S-adenosyl-L-homocysteine + H(+) [RHEA:28286]

Not placed at a step:
Other members. Genes: SAMN04487962_1068 (A0A1I0CX47)
